Ethylbenzene degradation - Acidovorax sacchari
KEGG pathway asah00642
Organism: Acidovorax sacchari (Prokaryotes > Bacteria > Betaproteobacteria > Acidovorax)
Derived from the reference map by orthology, which does not show that the pathway is active here.
Only part of this genome's gene assignments is listed here.
Class: Metabolism > Xenobiotics biodegradation and metabolism

## Reactions
  Ethylbenzene => Styrene. Ethylbenzene <=> Styrene + 2 H+ (R05424, EC 1.14.12.12). Catalysed by naphthalene 1,2-dioxygenase ferredoxin reductase component: AVXHC19_02190.
  Ethylbenzene => (S)-1-Phenylethanol. Ethylbenzene + Oxygen + NADH + H+ <=> (S)-1-Phenylethanol + NAD+ + H2O (R05425, EC 1.14.12.12). Catalysed by naphthalene 1,2-dioxygenase ferredoxin reductase component: AVXHC19_02190.
  Acetophenone => 2-Hydroxyacetophenone. 2 Acetophenone + Oxygen <=> 2 2-Hydroxyacetophenone (R05427, EC 1.14.12.12). Catalysed by naphthalene 1,2-dioxygenase ferredoxin reductase component: AVXHC19_02190.
  (S)-1-Phenylethanol => Acetophenone. (S)-1-Phenylethanol + Oxygen + NADH + H+ <=> Acetophenone + NAD+ + 2 H2O (R05426, EC 1.14.12.12). Catalysed by naphthalene 1,2-dioxygenase ferredoxin reductase component: AVXHC19_02190.
